Carbohydrate metabolism

Organism: Xenopus tropicalis
Source: Reactome R-XTR-71387

Inferred computationally, by protein orthology, from the curated human pathway; names of forms and residue numbers follow that pathway's proteins.

Part of: Metabolism
Sub-pathways:
- Fructose metabolism
- Glucose metabolism
- Galactose catabolism
- Pentose phosphate pathway
- Glycosaminoglycan metabolism
- Formation of xylulose-5-phosphate
- Blood group systems biosynthesis
- Glycogen metabolism
- Lysosomal oligosaccharide catabolism
- Lactose synthesis

References, PMID: 23680095

Participating genes (sub-pathways included) (226): A0A803JAR5, A0A803JYD8, LOC100485897, LOC100487812, LOC100488200, LOC100491742, LOC100492744, LOC100494334, LOC116407726, aaas, abcc5, abo, abo.2, abo.4, adpgkl, agl, agrn, akr1a1, akr1b1, aldh1a1, aldoa, aldob, aldoc, b3galt1, b3galt2, b3galt4, b3galt5.2, b3galt6, b3gat1, b3gat2, b3gat3, b3gnt4, b3gnt7, b4galnt2, b4galt1.2, b4galt2, b4galt3, b4galt4, b4galt5, b4galt6, b4galt7, b4gat1, bcan, bgn, bpgm, chpf, chpf2, chst1, chst11, chst12, chst13, chst14, chst15, chst2, chst3, chst5, chst6, chst7, chst8, chsy1, chsy3, cryl1, csgalnact1, csgalnact2, cspg5, ctsl, dcxr, dera, dse, dsel, eno1, eno3, extl2, fam20b, fbp1, fbp2, fmod, fut1, fut2, fut3, fut4, fut5, fut6, fut6.2, fut9, g6pc1, g6pc3, g6pd, gale, galk1, galm, galns, gapdh, gck, gckr, glb1, glb1l, glb1l2, gnpda1, gnpda2, gns, gpc1, gpc2, gpc3, gpc4, gpc6, gpi, gusb, gyg1, gyg2, has1, has2, has3, hexb, hk1, hkdc1, hpse, hpse2, hs2st1, hs3st1, hs3st3a1, hs3st5, hs3st6, hs6st2, hyal1, ids, idua, lum, lyz, man2b1, man2b2, man2c1, manba, ncan, ndc1, ndst1, ndst2, ndst3, ndst4, nup107, nup133, nup153, nup155, nup188, nup205, nup214, nup35, nup37, nup42, nup43, nup50, nup54, nup58, nup62, nup85, nup88, nup93, nup98, ogn, omd, papss1, papss2, pck1, pck2, pfkfb1, pfkfb2, pfkfb3, pfkfb4, pfkm, pfkp, pgam1, pgam2, pgk1, pgls, pgm2, pgm2l1, phka2, phkb, phkg2, pkm, prelp, prps1, prps2, pxylp1, pygl, pygm, rae1, ranbp2, rbks, rpe, rpia, sdc1, sdc2, sdc3, sec13, seh1l, sgsh, shpk, slc17a5, slc26a1, slc26a11, slc26a2, slc2a1, slc35b2, slc35d2, slc37a1, slc37a4, sord, spam1, st3gal1, st3gal2, st3gal3, st3gal4, st3gal6, st6galnac6, taldo1, tkt, tpi1, tpr, ugp2, uxs1, vcan, wdr77, xylb, xylt1, xylt2